Ubiquinone biosynthesis in Bradyrhizobium rifense

Class: Cofactor biosynthesis. Proteins placed by automatic annotation (unreviewed entries).

Member: 4-hydroxybenzoate polyprenyltransferase (EC 2.5.1.39). Genes: ubiA (FXB40_32635, A0A5D3KGN5)
  all-trans-octaprenyl diphosphate + 4-hydroxybenzoate = 4-hydroxy-3-(all-trans-octaprenyl)benzoate + diphosphate [RHEA:27782]
Member: 2-methoxy-6-polyprenyl-1,4-benzoquinol methylase (EC 2.1.1.201); demethylmenaquinone methyltransferase (EC 2.1.1.163). Genes: ubiE (FXB40_17625, A0A5D3KE84)
  a 2-methoxy-6-(all-trans-polyprenyl)benzene-1,4-diol + S-adenosyl-L-methionine = a 5-methoxy-2-methyl-3-(all-trans-polyprenyl)benzene-1,4-diol + S-adenosyl-L-homocysteine + H(+) [RHEA:28286]
  a 2-demethylmenaquinol + S-adenosyl-L-methionine = a menaquinol + S-adenosyl-L-homocysteine + H(+) [RHEA:42640]
Member: 3-demethylubiquinol 3-O-methyltransferase (EC 2.1.1.64); 2-polyprenyl-6-hydroxyphenol methylase (EC 2.1.1.222). Genes: ubiG (FXB40_40320, A0A5D3JZK8)
  a 3-demethylubiquinol + S-adenosyl-L-methionine = a ubiquinol + S-adenosyl-L-homocysteine + H(+) [RHEA:44380]
  a 3-(all-trans-polyprenyl)benzene-1,2-diol + S-adenosyl-L-methionine = a 2-methoxy-6-(all-trans-polyprenyl)phenol + S-adenosyl-L-homocysteine + H(+) [RHEA:31411]
Other members. Genes: FXB40_37430 (A0A5D3K4L0), ubiB (FXB40_17620, A0A5D3KD42), FXB40_13335 (A0A5D3KMX9)
